A KEGG organism pathway
Organism: Serratia marcescens WW4 (Prokaryotes > Bacteria > Enterobacteria > Serratia)
The steps and any description are KEGG's general ones. This genome's genes are matched to them by orthology.

[Reactions]
* L-Tyrosine <=> 3-(4-Hydroxyphenyl)pyruvate. L-Tyrosine + 2-Oxoglutarate <=> 3-(4-Hydroxyphenyl)pyruvate + L-Glutamate (R00734, EC 2.6.1.1, 2.6.1.57, 2.6.1.9). Catalysed by aspartate aminotransferase: aspC (SMWW4_v1c17120); histidinol-phosphate aminotransferase: hisC (SMWW4_v1c15970); aromatic-amino-acid transaminase: SMWW4_v1c31080, tyrB (SMWW4_v1c44140).
* Prephenate => 3-(4-Hydroxyphenyl)pyruvate. Prephenate + NAD+ <=> 3-(4-Hydroxyphenyl)pyruvate + CO2 + NADH + H+ (R01728, EC 1.3.1.12). Catalysed by chorismate mutase / prephenate dehydrogenase: tyrA (SMWW4_v1c08450).

This pathway is Novobiocin biosynthesis - Serratia marcescens WW4.
KEGG pathway smw00401
Class: Metabolism > Biosynthesis of other secondary metabolites
